Organism: Davidia involucrata
Source: MapMan bin assignment (PLAZA 5.0)

Genes assigned to this bin (2):
- Dinv33021
- Dinv19733

MapMan bin: RNA biosynthesis > transcriptional regulation > Homeobox  transcription factor superfamily > transcription factor (LD)
Identifier: 15.5.3.9
Parent bin: RNA biosynthesis > transcriptional regulation > Homeobox  transcription factor superfamily
